CDP-diacylglycerol biosynthesis in Marivivens niveibacter

Class: Phospholipid metabolism. Proteins placed by automatic annotation (unreviewed entries).

Sub-pathway: CDP-diacylglycerol from sn-glycerol 3-phosphate
Step 1 of 3: glycerol-3-phosphate 1-O-acyltransferase (EC 2.3.1.15). Genes: BVC71_09695 (A0A251WXY8)
  sn-glycerol 3-phosphate + an acyl-CoA = a 1-acyl-sn-glycero-3-phosphate + CoA [RHEA:15325]
Step 3 of 3: phosphatidate cytidylyltransferase (EC 2.7.7.41). Genes: BVC71_14605 (A0A251WVF3)
  a 1,2-diacyl-sn-glycero-3-phosphate + CTP + H(+) = a CDP-1,2-diacyl-sn-glycerol + diphosphate [RHEA:16229]
